Organism: Aquilegia oxysepala
Source: MapMan bin assignment (PLAZA 5.0)

Plastidial (3):
Aqoxy1G01258, Aqoxy2G03376, Aqoxy3G02176

Endoplasmic reticulum (13):
Aqoxy4G02019 Aqoxy7G00290 Aqoxy3G00830 Aqoxy1G00890 Aqoxy2G00248 Aqoxy4G02639 Aqoxy1G00238 Aqoxy2G01979 Aqoxy7G01395 Aqoxy2G00945 Aqoxy1G00891 Aqoxy2G01314 Aqoxy6G01009

Mitochondrial lysophosphatidate (3):
Aqoxy2G02662, Aqoxy4G00131, Aqoxy5G02705

Diacylglycerol kinase (5):
Aqoxy3G03589, Aqoxy7G03182, Aqoxy6G00200, Aqoxy7G02472, Aqoxy1G03914

Lyso-glycerophospholipid acyltransferase (1):
Aqoxy5G00934

MapMan bin: Lipid metabolism > glycerolipid biosynthesis > phosphatidate
Identifier: 5.2.1
Parent bin: Lipid metabolism > glycerolipid biosynthesis
Child terms with annotated genes: Lipid metabolism > glycerolipid biosynthesis > phosphatidate > plastidial phosphatidate biosynthesis (3); Lipid metabolism > glycerolipid biosynthesis > phosphatidate > endoplasmic reticulum phosphatidate biosynthesis (13); Lipid metabolism > glycerolipid biosynthesis > phosphatidate > mitochondrial lysophosphatidate biosynthesis (3); Lipid metabolism > glycerolipid biosynthesis > phosphatidate > diacylglycerol kinase (5); Lipid metabolism > glycerolipid biosynthesis > phosphatidate > lyso-glycerophospholipid acyltransferase (1)
